L4mf_union_c (haecon-GEM): Tricarboxylic acid cycle and glyoxylate/dicarboxylate metabolism
Organism: Haemonchus contortus
7 reactions and 13 genes.

1. (S)-malate hydro-lyase (fumarate-forming), EC 4.2.1.2
   fumarate + H2O <-> malate  (cytosol)
   Genes: V3C99_002878
   Rhea 12460; KEGG R01082; MetaNetX MNXR99705

2. (S)-malate:NAD+ oxidoreductase, EC 1.1.1.37
   malate + NAD+ -> OAA + H+ + NADH  (cytosol)
   Genes: V3C99_016268
   Rhea 21432; KEGG R00342; MetaNetX MNXR101439

3. Succinate:CoA ligase (GDP-forming), EC 6.2.1.4
   CoA + GTP + succinate <-> GDP + Pi + succinyl-CoA  (mitochondria)
   Genes: ((V3C99_000877 or V3C99_007948) and V3C99_009232) or ((V3C99_000877 or V3C99_007948) and V3C99_010971)
   Rhea 22123, 22120; KEGG R00432; MetaNetX MNXR104637

4. Succinate:CoA ligase (ADP-forming), EC 6.2.1.5
   ADP + Pi + succinyl-CoA <-> ATP + CoA + succinate  (mitochondria)
   Genes: ((V3C99_000877 or V3C99_007948) and V3C99_009232) or ((V3C99_000877 or V3C99_007948) and V3C99_010971)
   Rhea 17664, 17661; KEGG R00405; MetaNetX MNXR104635

5. succinate:quinone oxidoreductase, EC 1.3.5.1
   succinate + ubiquinone -> fumarate + ubiquinol  (mitochondria)
   Genes: (V3C99_012920 or V3C99_012922 or V3C99_013149) and V3C99_000883 and V3C99_011898 and V3C99_019186
   Rhea 13713, 30343; KEGG R00408, R02164; MetaNetX MNXR107340, MNXR99636

6. (S)-malate hydro-lyase (fumarate-forming), EC 4.2.1.2
   fumarate + H2O <-> malate  (mitochondria)
   Genes: V3C99_002878
   Rhea 12460; KEGG R01082; MetaNetX MNXR99705

7. (S)-malate:NAD+ oxidoreductase, EC 1.1.1.37
   malate + NAD+ -> OAA + H+ + NADH  (mitochondria)
   Genes: V3C99_000087
   Rhea 21435, 21432; KEGG R00342; MetaNetX MNXR101439